Organism: Lutispora thermophila DSM 19022. Proteins placed by automatic annotation (unreviewed entries).

Member: cyclic pyranopterin monophosphate synthase (EC 4.6.1.17). Genes: moaC (SAMN02745176_00126, A0A1M6AV92)
  (8S)-3',8-cyclo-7,8-dihydroguanosine 5'-triphosphate = cyclic pyranopterin phosphate + diphosphate [RHEA:49580]

Pathway: molybdopterin biosynthesis (cofactor biosynthesis) in Lutispora thermophila DSM 19022.
